(R)-pantothenate biosynthesis in Acinetobacter courvalinii

Class: Cofactor biosynthesis. Proteins placed by automatic annotation (unreviewed entries).

Sub-pathway: (R)-pantoate from 3-methyl-2-oxobutanoate
Step 1 of 2: 3-methyl-2-oxobutanoate hydroxymethyltransferase (EC 2.1.2.11). Genes: panB (F888_01123, N9MEY9)
  (6R)-5,10-methylene-5,6,7,8-tetrahydrofolate + 3-methyl-2-oxobutanoate + H2O = 2-dehydropantoate + (6S)-5,6,7,8-tetrahydrofolate [RHEA:11824]
Step 2 of 2: 2-dehydropantoate 2-reductase (EC 1.1.1.169). Genes: F888_02309 (N9PU70)
  (R)-pantoate + NADP(+) = 2-dehydropantoate + NADPH + H(+) [RHEA:16233]

Sub-pathway: beta-alanine from L-aspartate
Step 1 of 1: aspartate 1-decarboxylase (EC 4.1.1.11). Genes: panD (F888_01362, N9NXA2)
  L-aspartate + H(+) = beta-alanine + CO2 [RHEA:19497]

Sub-pathway: (R)-pantothenate from (R)-pantoate and beta-alanine
Step 1 of 1: pantoate--beta-alanine ligase (AMP-forming) (EC 6.3.2.1). Genes: panC (F888_01124, N9RKF3)
  (R)-pantoate + beta-alanine + ATP = (R)-pantothenate + AMP + diphosphate + H(+) [RHEA:10912]
